Pyridoxine 5'-phosphate biosynthesis in Kribbella kalugense

Class: Cofactor biosynthesis. Proteins placed by automatic annotation (unreviewed entries).

Sub-pathway: pyridoxine 5'-phosphate from D-erythrose 4-phosphate
Step 3 of 5: phosphoserine transaminase (EC 2.6.1.52). Genes: serC (EV650_7398, A0A4V3G6M9)
  4-(phosphooxy)-L-threonine + 2-oxoglutarate = (R)-3-hydroxy-2-oxo-4-phosphooxybutanoate + L-glutamate [RHEA:16573]
  O-phospho-L-serine + 2-oxoglutarate = 3-phosphooxypyruvate + L-glutamate [RHEA:14329]
